Organism: Chondrus crispus
Source: MapMan bin assignment (Mercator4 X4, Ensembl Plants 39)

Genes assigned to this bin (2):
- CHC_T00002549001 (hypothetical protein)
- CHC_T00007495001 (hypothetical protein)

MapMan bin: Protein degradation > peptidase families > metallopeptidase activities > aminopeptidase activities > M1 neutral/aromatic-hydroxyl amino acid aminopeptidase
Identifier: 19.5.5.6.5
Parent bin: Protein degradation > peptidase families > metallopeptidase activities > aminopeptidase activities
